Phytohormone action > brassinosteroid > conjugation and degradation > steroid sulphotransferase
Chenopodium quinoa, MapMan bin assignment (PLAZA 5.0)

Identifier: 11.3.3.1
Parent bin: Phytohormone action > brassinosteroid > conjugation and degradation

Genes assigned to this bin (3):
- LOC110686077 (cytosolic sulfotransferase 12-like)
- LOC110721421 (cytosolic sulfotransferase 12-like)
- LOC110721464 (cytosolic sulfotransferase 12-like)
